RNA processing > pre-mRNA splicing > U12-type-intron-specific minor spliceosome > U11 small nuclear ribonucleoprotein particle (snRNP) > protein factor (U11-48K)
Populus trichocarpa, MapMan bin assignment (PLAZA 5.0)

Identifier: 16.2.4.1.2
Parent bin: RNA processing > pre-mRNA splicing > U12-type-intron-specific minor spliceosome > U11 small nuclear ribonucleoprotein particle (snRNP)

Genes assigned to this bin (1):
- LOC18108217 (U11/U12 small nuclear ribonucleoprotein 48 kDa protein)
